MapMan bin: Protein translocation > mitochondrion > outer mitochondrion membrane TOM translocation system > component Tom6
Species: Lolium perenne
Database: MapMan bin assignment (PLAZA 5.0)
Identifier: 23.2.1.2
Parent bin: Protein translocation > mitochondrion > outer mitochondrion membrane TOM translocation system

Genes assigned to this bin (1):
- V3.Lp_chr4_0G9502
